MapMan bin: Phytohormone action > signalling peptides > NCRP (non-cysteine-rich-peptide) category > CIF-peptide activity > CIF-precursor polypeptide
Species: Quercus lobata
Database: MapMan bin assignment (PLAZA 5.0)
Identifier: 11.10.1.4.2
Parent bin: Phytohormone action > signalling peptides > NCRP (non-cysteine-rich-peptide) category > CIF-peptide activity

Genes assigned to this bin (1):
- LOC115969409 (protein CASPARIAN STRIP INTEGRITY FACTOR 1-like)
